A KEGG organism pathway
Organism: Niabella ginsenosidivorans (Prokaryotes > Bacteria > Bacteroidota > Niabella)
Derived from the reference map by orthology, which does not show that the pathway is active here.

## Reactions
* 5-Oxopentanoate <=> Glutarate. 5-Oxopentanoate + NAD+ + H2O <=> Glutarate + NADH + H+ (R02401, EC 1.2.1.20). Catalysed by succinate-semialdehyde dehydrogenase / glutarate-semialdehyde dehydrogenase: A8C56_05575.
* Glutaryl-CoA => Crotonoyl-CoA. Glutaryl-CoA + Electron-transferring flavoprotein <=> Crotonoyl-CoA + Reduced electron-transferring flavoprotein + CO2 (R02488, EC 1.3.8.6). Catalysed by glutaryl-CoA dehydrogenase: A8C56_03465.
* Acetoacetyl-CoA => Acetyl-CoA. 2 Acetyl-CoA <=> CoA + Acetoacetyl-CoA (R00238, EC 2.3.1.9). Catalysed by acetyl-CoA C-acetyltransferase: A8C56_08680.
* L-2-Aminoadipate 6-semialdehyde <=> L-2-Aminoadipate (R13037). Catalysed by L-aminoadipate-semialdehyde dehydrogenase: A8C56_09365.
* [Dihydrolipoyllysine-residue succinyltransferase] S-glutaryldihydrolipoyllysine => Glutaryl-CoA. Glutaryl-CoA + Enzyme N6-(dihydrolipoyl)lysine <=> CoA + [Dihydrolipoyllysine-residue succinyltransferase] S-glutaryldihydrolipoyllysine (R02571, EC 2.3.1.61). Catalysed by 2-oxoglutarate dehydrogenase E2 component (dihydrolipoamide succinyltransferase): A8C56_11705, A8C56_05235.
* Enzyme N6-(dihydrolipoyl)lysine => Enzyme N6-(lipoyl)lysine. Enzyme N6-(dihydrolipoyl)lysine + NAD+ <=> Enzyme N6-(lipoyl)lysine + NADH + H+ (R07618, EC 1.8.1.4). Catalysed by dihydrolipoyl dehydrogenase: A8C56_11850.
* 4-Trimethylammoniobutanal => 4-Trimethylammoniobutanoate. 4-Trimethylammoniobutanal + NAD+ + H2O <=> 4-Trimethylammoniobutanoate + NADH + H+ (R03283, EC 1.2.1.3). Catalysed by aldehyde dehydrogenase (NAD+): A8C56_17435.

Name of this pathway: Lysine degradation - Niabella ginsenosidivorans
KEGG pathway nia00310
Class: Metabolism > Amino acid metabolism
